Organism: Paralysiella testudinis. Proteins placed by automatic annotation (unreviewed entries).

Sub-pathway: CMP-3-deoxy-D-manno-octulosonate from 3-deoxy-D-manno-octulosonate and CTP
Step 1 of 1: 3-deoxy-manno-octulosonate cytidylyltransferase (EC 2.7.7.38). Genes: kdsB (JQU52_08160, A0A892ZG70)
  3-deoxy-alpha-D-manno-oct-2-ulosonate + CTP = CMP-3-deoxy-beta-D-manno-octulosonate + diphosphate [RHEA:23448]

Pathway: CMP-3-deoxy-D-manno-octulosonate biosynthesis (nucleotide-sugar biosynthesis) in Paralysiella testudinis.
